L-methionine biosynthesis via salvage pathway in Methylobacterium symbioticum

Class: Amino-acid biosynthesis. Proteins placed by automatic annotation (unreviewed entries).

Sub-pathway: S-methyl-5-thio-alpha-D-ribose 1-phosphate from S-methyl-5'-thioadenosine (phosphorylase route)
Step 1 of 1: S-methyl-5'-thioadenosine phosphorylase (EC 2.4.2.28). Genes: mtnP (MET9862_04024, A0A509EIW4)
  S-methyl-5'-thioadenosine + phosphate = 5-(methylsulfanyl)-alpha-D-ribose 1-phosphate + adenine [RHEA:11852]

Sub-pathway: L-methionine from S-methyl-5-thio-alpha-D-ribose 1-phosphate
Step 1 of 6: S-methyl-5-thioribose-1-phosphate isomerase (EC 5.3.1.23). Genes: mtnA (MET9862_02508, A0A509ECB4)
  5-(methylsulfanyl)-alpha-D-ribose 1-phosphate = 5-(methylsulfanyl)-D-ribulose 1-phosphate [RHEA:19989]
  5-deoxy-alpha-D-ribose 1-phosphate = 5-deoxy-D-ribulose 1-phosphate [RHEA:61296]
